Peptidoglycan recycling in Chroogloeocystis siderophila 5.2 s.c.1

Class: Cell wall biogenesis. Proteins placed by automatic annotation (unreviewed entries).

Member: anhydro-N-acetylmuramic acid kinase (EC 2.7.1.170). Genes: anmK (NIES1031_12290, A0A1U7HQP7)
  1,6-anhydro-N-acetyl-beta-muramate + ATP + H2O = N-acetyl-D-muramate 6-phosphate + ADP + H(+) [RHEA:24952]
